MapMan bin: Lipid metabolism > glycerolipid metabolism > glycerolipid degradation > triacylglycerol lipase activities > diacyl-/triacylglycerol lipase activities > lipase (LIP)
Species: Cucumis sativus
Database: MapMan bin assignment (MapMan store resource 536)
Identifier: 5.2.10.1.2.2
Parent bin: Lipid metabolism > glycerolipid metabolism > glycerolipid degradation > triacylglycerol lipase activities > diacyl-/triacylglycerol lipase activities

Genes assigned to this bin (3):
- csav3_3g027160
- csav3_6g015530
- csav3_7g008200
